UDP-alpha-D-glucuronate biosynthesis in Terriglobus saanensis SP1PR4

Class: Nucleotide-sugar biosynthesis. Proteins placed by automatic annotation (unreviewed entries).

Sub-pathway: UDP-alpha-D-glucuronate from UDP-alpha-D-glucose
Step 1 of 1: UDP-glucose 6-dehydrogenase (EC 1.1.1.22). Genes: AciPR4_2176 (E8V8J9)
  UDP-alpha-D-glucose + 2 NAD(+) + H2O = UDP-alpha-D-glucuronate + 2 NADH + 3 H(+) [RHEA:23596]
